Pathway: Methane metabolism - Candidatus Bandiella numerosa
KEGG pathway bnu00680
Organism: Candidatus Bandiella numerosa (Prokaryotes > Bacteria > Alphaproteobacteria > Bandiella)
Projected from a reference pathway through KEGG orthologs, so not all of it need apply to this organism.
Class: Metabolism > Energy metabolism

Methane is metabolized principally by methanotrophs and methanogens in the global carbon cycle. Methanotrophs consume methane as the only source of carbon, while methanogens produce methane as a metabolic byproduct. Methylotrophs, which are microorganisms that can obtain energy for growth by oxidizing one-carbon compounds, such as methanol and methane, are situated between methanotrophs and methanogens. Methanogens can obtain energy for growth by converting a limited number of substrates to methane under anaerobic conditions. Three types of methanogenic pathways are known: CO2 to methane, methanol to methane, and acetate to methane. Methanogens use 2-mercaptoethanesulfonate (CoM; coenzyme M) as the terminal methyl carrier in methanogenesis and have four enzymes for CoM biosynthesis. Coenzyme B-Coenzyme M heterodisulfide reductase (Hdr), requiring for the final reaction steps of methanogenic pathway, is divided into two types: cytoplasmic HdrABC in most methanogens and membrane-bound HdrED in Methanosarcina species. In methanotrophs and methyltrophs methane is oxidized to form formaldehyde, which is at the diverging point for further oxidation to CO2 for energy source and assimilation for biosynthesis. There are three pathways that convert formaldehyde to C2 or C3 compounds: serine pathway, ribulose monophosphate pathway, and xylulose monophosphate pathway. The first two pathways are found in prokaryotes and the third is found in yeast. As a special case of methylotrophs, various amines can be used as carbon sources in trimethylamine metabolism.

Reactions:
Glycine => L-Serine. 5,10-Methylenetetrahydrofolate + Glycine + H2O <=> Tetrahydrofolate + L-Serine (R00945, EC 2.1.2.1). Catalysed by glycine hydroxymethyltransferase: N3Z17_03085.
2-Phospho-D-glycerate <=> Phosphoenolpyruvate. 2-Phospho-D-glycerate <=> Phosphoenolpyruvate + H2O (R00658, EC 4.2.1.11). Catalysed by enolase 1/2/3: eno (N3Z17_02340).
Oxaloacetate => (S)-Malate. (S)-Malate + NAD+ <=> Oxaloacetate + NADH + H+ (R00342, EC 1.1.1.37). Catalysed by malate dehydrogenase: mdh (N3Z17_00645).
(2R)-3-Sulfolactate => 3-Sulfopyruvate. (2R)-3-Sulfolactate + NAD+ <=> 3-Sulfopyruvate + NADH + H+ (R07136, EC 1.1.1.37). Catalysed by malate dehydrogenase: mdh.
Glycerone phosphate <=> D-Fructose 1,6-bisphosphate. D-Fructose 1,6-bisphosphate <=> Glycerone phosphate + D-Glyceraldehyde 3-phosphate (R01068, EC 4.1.2.13). Catalysed by fructose-bisphosphate aldolase, class I: N3Z17_01390.
D-Fructose 1,6-bisphosphate => D-Fructose 6-phosphate. D-Fructose 1,6-bisphosphate + H2O <=> D-Fructose 6-phosphate + Orthophosphate (R00762, EC 3.1.3.11). Catalysed by fructose-1,6-bisphosphatase II / sedoheptulose-1,7-bisphosphatase: glpX (N3Z17_02375).
L-Serine => 5,10-Methylenetetrahydromethanopterin. L-Serine + 5,6,7,8-Tetrahydromethanopterin <=> 5,10-Methylenetetrahydromethanopterin + Glycine + H2O (R09099, EC 2.1.2.1). Catalysed by glycine hydroxymethyltransferase: N3Z17_03085.
2-Phospho-D-glycerate <=> 3-Phospho-D-glycerate (R01518, EC 5.4.2.12). Catalysed by 2,3-bisphosphoglycerate-independent phosphoglycerate mutase: gpmI (N3Z17_05415).
Coenzyme F420 => Coenzyme F420-3. ATP + Coenzyme F420 + L-Glutamate <=> ADP + Coenzyme F420-3 + Orthophosphate (R09401, EC 6.3.2.32). Catalysed by gamma-F420-2:alpha-L-glutamate ligase: N3Z17_05510.

Compounds on the reference map, across all species:
CO2; Pyruvate; Acetyl-CoA; Acetate; Oxaloacetate; Glycine; Glyoxylate; Formate; L-Serine; Formaldehyde; Phosphoenolpyruvate; L-Tyrosine; D-Fructose 6-phosphate; Tetrahydrofolate; Glycerone phosphate; D-Glyceraldehyde 3-phosphate; Methanol; 5,10-Methylenetetrahydrofolate; (S)-Malate; Hydroxypyruvate; Glycerone; 3-Phospho-D-glycerate; D-Ribulose 5-phosphate; Methylamine; Acetyl phosphate; D-Xylulose 5-phosphate; CO; D-Glycerate; 2-Oxoadipate; D-Fructose 1,6-bisphosphate; Tyramine; Dimethylamine; Trimethylamine; Sulfoacetaldehyde; 2-Phospho-D-glycerate; Methanofuran; Coenzyme F420; Formylmethanofuran; O-Phospho-L-serine; S-Formylglutathione; N-Methyl-L-glutamate; Reduced coenzyme F420; Trimethylamine N-oxide; 5,6,7,8-Tetrahydromethanopterin; 5-Formyl-5,6,7,8-tetrahydromethanopterin; Methane; 3-Phosphonooxypyruvate; Coenzyme M; 2-(Methylthio)ethanesulfonate; 5,10-Methenyltetrahydromethanopterin; L-Malyl-CoA; 5,10-Methylenetetrahydromethanopterin; 5-Methyl-5,6,7,8-tetrahydromethanopterin; Coenzyme B; 5-Amino-6-(1-D-ribitylamino)uracil; Coenzyme M 7-mercaptoheptanoylthreonine-phosphate heterodisulfide; 3-Sulfopyruvate; D-arabino-Hex-3-ulose 6-phosphate; (2R)-O-Phospho-3-sulfolactate; (2R)-3-Sulfolactate; S-(Hydroxymethyl)glutathione; (R)-(Homo)2-citrate; 2-Oxopimelate; 2-Oxosuberate; 7-Oxoheptanoic acid; 7-Mercaptoheptanoic acid; 7-Mercaptoheptanoylthreonine; (-)-threo-Iso(homo)2-citrate; (R)-(Homo)3-citrate; (-)-threo-Iso(homo)3-citrate; 5-Methyl-H4SPT; Tetrahydrosarcinapterin; Coenzyme F420-3; Coenzyme F420-1; Coenzyme F420-0; 7,8-Didemethyl-8-hydroxy-5-deazariboflavin; (2S)-Lactyl-2-diphospho-5'-guanosine; (2S)-2-Phospholactate; cis-(Homo)2-aconitate; cis-(Homo)3-aconitate; gamma-Glutamyltyramine; (5-Formylfuran-3-yl)methyl phosphate; [5-(Aminomethyl)furan-3-yl]methyl phosphate; [5-(Aminomethyl)furan-3-yl]methyl diphosphate; (4-{4-[2-(gamma-L-Glutamylamino)ethyl]phenoxymethyl}furan-2-yl)methanamine; 5-Amino-5-(4-hydroxybenzyl)-6-(D-ribitylimino)-5,6-dihydrouracil; Dehydro coenzyme F420-0; Enolpyruvoyl-2-diphospho-5'-guanosine

Related pathways:
Glycolysis / Gluconeogenesis; Pentose phosphate pathway; Glycine, serine and threonine metabolism; Lysine biosynthesis; Glyoxylate and dicarboxylate metabolism; Other carbon fixation pathways; Riboflavin metabolism; Folate biosynthesis; Nitrogen metabolism
